A KEGG organism pathway
Organism: Flavobacterium alkalisoli (Prokaryotes > Bacteria > Bacteroidota > Flavobacterium)
Genes are placed on KEGG's reference pathway by orthology. The organism may not use every step.

Reactions:
  Succinate semialdehyde => Succinate. Succinate semialdehyde + NAD+ + H2O <=> Succinate + NADH + H+ (R00713, EC 1.2.1.16). Catalysed by succinate-semialdehyde dehydrogenase / glutarate-semialdehyde dehydrogenase: FUA48_13500.
  Succinate semialdehyde => Succinate. Succinate semialdehyde + NADP+ + H2O <=> Succinate + NADPH + H+ (R00714, EC 1.2.1.16, 1.2.1.79). Catalysed by succinate-semialdehyde dehydrogenase / glutarate-semialdehyde dehydrogenase: FUA48_13500.
  L-Glutamate <=> Ammonia + 2-Oxoglutarate. L-Glutamate + NADP+ + H2O <=> 2-Oxoglutarate + Ammonia + NADPH + H+ (R00248, EC 1.4.1.4). Catalysed by glutamate dehydrogenase (NADP+): FUA48_04600.
  L-Glutamate => L-Glutamine. ATP + L-Glutamate + Ammonia <=> ADP + Orthophosphate + L-Glutamine (R00253, EC 6.3.1.2). Catalysed by glutamine synthetase: FUA48_11590.
  L-Glutamine => Ammonia + L-Glutamate. L-Glutamine + H2O <=> L-Glutamate + Ammonia (R00256, EC 6.3.5.5). Catalysed by carbamoyl-phosphate synthase large subunit: carB (FUA48_09005); carbamoyl-phosphate synthase small subunit: carA (FUA48_07495).
  L-Glutamine => Carbamoyl phosphate. 2 ATP + L-Glutamine + HCO3- + H2O <=> 2 ADP + Orthophosphate + L-Glutamate + Carbamoyl phosphate (R00575, EC 6.3.5.5). Catalysed by carbamoyl-phosphate synthase large subunit: carB; carbamoyl-phosphate synthase small subunit: carA.
  2-Oxoglutaramate => 2-Oxoglutarate. 2-Oxoglutaramate + H2O <=> 2-Oxoglutarate + Ammonia (R00269, EC 3.5.1.3). Catalysed by omega-amidase: FUA48_04920.
  L-Glutamine => D-Glucosamine 6-phosphate. L-Glutamine + D-Fructose 6-phosphate <=> L-Glutamate + D-Glucosamine 6-phosphate (R00768, EC 2.6.1.16). Catalysed by glutamine---fructose-6-phosphate transaminase (isomerizing): glmS (FUA48_02910).
  L-Glutamine => 5-Phosphoribosylamine. 5-Phosphoribosylamine + Diphosphate + L-Glutamate <=> L-Glutamine + 5-Phospho-alpha-D-ribose 1-diphosphate + H2O (R01072, EC 2.4.2.14). Catalysed by amidophosphoribosyltransferase: FUA48_04825.
  (S)-1-Pyrroline-5-carboxylate <=> L-Glutamate. (S)-1-Pyrroline-5-carboxylate + NAD+ + 2 H2O <=> L-Glutamate + NADH + H+ (R00707, EC 1.2.1.88). Catalysed by 1-pyrroline-5-carboxylate dehydrogenase: pruA (FUA48_01490).
  (S)-1-Pyrroline-5-carboxylate <=> L-Glutamate. (S)-1-Pyrroline-5-carboxylate + NADP+ + 2 H2O <=> L-Glutamate + NADPH + H+ (R00708, EC 1.2.1.88). Catalysed by 1-pyrroline-5-carboxylate dehydrogenase: pruA.
  Pyruvate => L-Alanine. L-Alanine + NAD+ + H2O <=> Pyruvate + Ammonia + NADH + H+ (R00396, EC 1.4.1.1). Catalysed by alanine dehydrogenase: FUA48_14500, ald (FUA48_01975).
  2-Oxosuccinamate => Oxaloacetate. 2-Oxosuccinamate + H2O <=> Oxaloacetate + Ammonia (R00348, EC 3.5.1.3). Catalysed by omega-amidase: FUA48_04920.
  L-Aspartate <=> Oxaloacetate. L-Aspartate + 2-Oxoglutarate <=> Oxaloacetate + L-Glutamate (R00355, EC 2.6.1.1). Catalysed by aspartate aminotransferase: FUA48_17340, FUA48_01505.
  L-Asparagine => L-Aspartate. L-Asparagine + H2O <=> L-Aspartate + Ammonia (R00485, EC 3.5.1.1). Catalysed by L-asparaginase: FUA48_02515.
  L-Aspartate <=> L-Asparagine. ATP + L-Aspartate + L-Glutamine + H2O <=> AMP + Diphosphate + L-Asparagine + L-Glutamate (R00578, EC 6.3.5.4). Catalysed by asparagine synthase (glutamine-hydrolysing): FUA48_17420.
  L-Aspartate => N6-(1,2-Dicarboxyethyl)-AMP. GTP + IMP + L-Aspartate <=> GDP + Orthophosphate + N6-(1,2-Dicarboxyethyl)-AMP (R01135, EC 6.3.4.4). Catalysed by adenylosuccinate synthase: FUA48_17625.
  N6-(1,2-Dicarboxyethyl)-AMP => Fumarate. N6-(1,2-Dicarboxyethyl)-AMP <=> Fumarate + AMP (R01083, EC 4.3.2.2). Catalysed by adenylosuccinate lyase: purB (FUA48_15385).
  L-Aspartate => N-Carbamoyl-L-aspartate. Carbamoyl phosphate + L-Aspartate <=> Orthophosphate + N-Carbamoyl-L-aspartate (R01397, EC 2.1.3.2). Catalysed by aspartate carbamoyltransferase catalytic subunit: FUA48_14360.
  L-Aspartate => N-(L-Arginino)succinate. ATP + L-Citrulline + L-Aspartate <=> AMP + Diphosphate + N-(L-Arginino)succinate (R01954, EC 6.3.4.5). Catalysed by argininosuccinate synthase: FUA48_16340.
  N-(L-Arginino)succinate => Fumarate. N-(L-Arginino)succinate <=> Fumarate + L-Arginine (R01086, EC 4.3.2.1). Catalysed by argininosuccinate lyase: argH (FUA48_16370).

The pathway described above: Alanine, aspartate and glutamate metabolism - Flavobacterium alkalisoli
KEGG pathway fak00250
Class: Metabolism > Amino acid metabolism
